Asparagine biosynthesis in Amniculibacterium G2-70

Genome GCF_014353055.1 (Bacteroidota); 1 of 2 orthologous groups present.

- AsnB, Asparagine synthetase B (glutamine-hydrolyzing) (COG0367; EC 6.3.5.4): H9Q20_RS04685 (WP_187478406.1, 595 aa), H9Q20_RS07500 (WP_187477409.1, 551 aa)
  L-aspartate + L-glutamine + ATP + H2O = L-asparagine + L-glutamate + AMP + diphosphate + H(+)
Not found in this genome: AsnA (COG2502)
